Methylglyoxal Metabolism in Gordonia kroppenstedtii DSM 45133 NP8 5
Subsystem of EMBL GEMs Gordonia kroppenstedtii DSM 45133 NP8 5, a genome-scale metabolic model of Gordonia kroppenstedtii DSM 45133 NP8 5. It holds 5 reactions and 6 genes.
The model file names no subsystems; reactions are grouped by the subsystem or pathway that their identifiers have in BiGG, VMH, KEGG or MetaCyc, so a group may be only a fragment of its pathway.

1. Lacaldehyde reductase (R-propane-1,2-diol forming) (LCARR), EC 1.1.1.77
   H+ + D-Lactaldehyde + NADH ⇌ (R)-Propane-1,2-diol + NAD+  (cytosol)

2. Methylglyoxal synthase (MGSA), EC 4.2.3.3
   Dihydroxyacetone phosphate → Methylglyoxal + Phosphate  (cytosol)
   Genes: none (spontaneous)

3. Aldose reductase (methylglyoxal) (ALR2), EC 1.1.1.-
   H+ + Methylglyoxal + NADPH → Acetol + NADP+  (cytosol)
   Genes: WP_018179183.1 or WP_018180860.1

4. Lactoylglutathione lyase (LGTHL), EC 4.4.1.5
   Reduced glutathione + Methylglyoxal → (R)-S-Lactoylglutathione  (cytosol)
   Genes: WP_018178854.1

5. Hydroxyacylglutathione hydrolase (GLYOX), EC 3.1.2.6
   H2O + (R)-S-Lactoylglutathione → Reduced glutathione + H+ + D-Lactate  (cytosol)
   Genes: WP_018177380.1 or WP_018179779.1 or WP_018179855.1